Organism: Yoonia maricola. Proteins placed by automatic annotation (unreviewed entries).

Member: apolipoprotein N-acyltransferase (EC 2.3.1.269). Genes: lnt (BC777_3078, A0A2M8W2C4)
  N-terminal S-1,2-diacyl-sn-glyceryl-L-cysteinyl-[lipoprotein] + a glycerophospholipid = N-acyl-S-1,2-diacyl-sn-glyceryl-L-cysteinyl-[lipoprotein] + a 2-acyl-sn-glycero-3-phospholipid + H(+) [RHEA:48228]

Pathway: lipoprotein biosynthesis (N-acyl transfer) (protein modification) in Yoonia maricola.
